L-threonine degradation via oxydo-reductase pathway in Alloacidobacterium dinghuense

Class: Amino-acid degradation. Proteins placed by automatic annotation (unreviewed entries).

Sub-pathway: glycine from L-threonine
Step 1 of 2: L-threonine 3-dehydrogenase (EC 1.1.1.103). Genes: tdh (H7849_22970, A0A7G8BH39)
  L-threonine + NAD(+) = (2S)-2-amino-3-oxobutanoate + NADH + H(+) [RHEA:13161]
